L-proline degradation into L-glutamate in Pedobacter chinensis

Class: Amino-acid degradation. Proteins placed by automatic annotation (unreviewed entries).

Sub-pathway: L-glutamate from L-proline
Step 2 of 2: L-glutamate gamma-semialdehyde dehydrogenase (EC 1.2.1.88). Genes: pruA (DU508_21105, A0A369PPD9)
  L-glutamate 5-semialdehyde + NAD(+) + H2O = L-glutamate + NADH + 2 H(+) [RHEA:30235]
